folate polyglutamylation II

Organism: Theobroma cacao
Source: CocoaCyc enzyme list, placed on PMN pathways by enzyme name (computationally predicted pathway/genome database)

Steps:
1. a tetrahydrofolate + n-1 H2O => 5,6,7,8-tetrahydrofolate + n-1 L-glutamate (EC 3.4.19.9; RXN-3741)
   enzyme: Folatepolyglutamate(n), encoded by Thecc.07G126200, Thecc.07G126100, Thecc.07G126300
   follows step 2
2. a folylpolyglutamate(n) + L-glutamate + ATP => a folylpolyglutamate(n) + phosphate + ADP (EC 6.3.2.17; RXN-3742)
   enzyme: Tetrahydrofolate synthase, encoded by Thecc.10G034300, Thecc.05G144800

Genes (5): Thecc.07G126200, Thecc.07G126100, Thecc.07G126300, Thecc.10G034300, Thecc.05G144800

Identifier: PWY-2161B-PMN
Pathway class: Folate Biosynthesis
Linked pathways: tetrahydrofolate biosynthesis II

Summary (from the reference record of this pathway):
General background: Folates represent key compounds involved in one-carbon metabolism including the biosynthesis of methionine, purines, thymidylate and panthotenate [PMID 11337394]. In general, tetrahydrofolates have a γ-linked polyglutamyl tail with up to seven residues linked to the first glutamate which are subject to ongoing synthesis and turnover [PMID 11960743]. The polyglutamyl tail has been discussed as critical pre-condition for enzyme activity; whereas in contrast to that most carriers prefer monoglutamates [PMID 11310973] About the pathway: There are two enzymes involved in this pathway, the folylpolyglutamate synthase that catalyzes the conversion of folates to polyglutamates and the γ-glutamyl hydrolase (also referred to as pteroyl-γ-glutamyl hydrolase that catalyzes the opposite reaction. Both folypolylglutamate synthase and γ-glutamyl hydrolase exist in Arabidopsis as small gene families. Three cDNA's encoded for folylpolyglutamate synthetase activity (FPGS) but did not exhibit any dihydrofolate synthetase activity (DHFS). The FPGS in generating the polyglutamylated isoforms prevent the transport of unconjugated tetrahydrofolates and process their cell-compartment-dependent biosynthesis [PMID 11752472]. The γ-glutamyl hydrolase has been shown to exist in Arabidopsis in a small family of genes that are tandemly arranged on chromosome 1. Two out of those three genes encoding for the hydrolase have been recombinant expressed and partially characterized in E. coli. They differ in terms of their cleavage pattern indicating that they may complement each other in hydrolyzing the polyglutamyl tail in vivo [PMID 15961386]. It is also interesting to notice the finding that folate deglutamylation may occur extracellularly in plants although the physiological meaning remains to be determined [PMID 8912628].
